L-asparagine biosynthesis in Barnesiella intestinihominis YIT 11860

Class: Amino-acid biosynthesis. Proteins placed by automatic annotation (unreviewed entries).

Sub-pathway: L-asparagine from L-aspartate (ammonia route)
Step 1 of 1: aspartate--ammonia ligase (EC 6.3.1.1). Genes: asnA (HMPREF9448_01936, K0WYD8)
  L-aspartate + NH4(+) + ATP = L-asparagine + AMP + diphosphate + H(+) [RHEA:11372]
